Organism: Streptomyces capillispiralis. Proteins placed by automatic annotation (unreviewed entries).

Member: 6-carboxytetrahydropterin synthase (EC 4.1.2.50). Genes: FHX78_11862 (A0A561TA13), FHX78_116358 (A0A561TQC6)
  7,8-dihydroneopterin 3'-triphosphate + H2O = 6-carboxy-5,6,7,8-tetrahydropterin + triphosphate + acetaldehyde + 2 H(+) [RHEA:27966]
Member: 7-carboxy-7-deazaguanine synthase (EC 4.3.99.3). Genes: queE (FHX78_116357, A0A561TQD1)
  6-carboxy-5,6,7,8-tetrahydropterin + H(+) = 7-carboxy-7-carbaguanine + NH4(+) [RHEA:27974]

Pathway: 7-cyano-7-deazaguanine biosynthesis (purine metabolism) in Streptomyces capillispiralis.
